Protein biosynthesis > ribosome biogenesis > small ribosomal subunit (SSU) > SSU proteome > component RPS12
Lotus japonicus, MapMan bin assignment (PLAZA 5.0)

Identifier: 17.1.3.1.13
Parent bin: Protein biosynthesis > ribosome biogenesis > small ribosomal subunit (SSU) > SSU proteome

Genes assigned to this bin (4):
- Lj3g0001396
- Lj3g0009201
- Lj3g0011667
- Lj3g0016058
